Pathway: Various types of N-glycan biosynthesis - Panicum virgatum (switchgrass)
KEGG pathway pvir00513
Organism: Panicum virgatum (switchgrass) (Eukaryotes > Plants > Monocots > Grass family)
Projected from a reference pathway through KEGG orthologs, so not all of it need apply to this organism.
Class: Metabolism > Glycan biosynthesis and metabolism

[Reactions]
- (Glc)3 (GlcNAc)2 (Man)9 (PP-Dol)1 + Protein asparagine => Dolichyl diphosphate + (Glc)3 (GlcNAc)2 (Man)9 (Asn)1. Protein asparagine + G00008 <=> Dolichyl diphosphate + G00009 (R05976, EC 2.4.99.18). Catalysed by dolichyl-diphosphooligosaccharide---protein glycosyltransferase: 120642103, 120664891, 120673953, 120682324, 120698093, 120708022; dolichyl-diphosphooligosaccharide---protein glycosyltransferase subunit 1 (ribophorin I): 120647446, 120662008, 120670736, 120693246, 120702638; dolichyl-diphosphooligosaccharide---protein glycosyltransferase subunit 2 (ribophorin II): 120673289, 120709014; dolichyl-diphosphooligosaccharide---protein glycosyltransferase subunit DAD1/OST2: 120650916, 120671051, 120692225, 120702376; dolichyl-diphosphooligosaccharide---protein glycosyltransferase subunit 3/6: 120650530, 120689529; dolichyl-diphosphooligosaccharide---protein glycosyltransferase subunit DDOST/WBP1: 120659790, 120667707; oligosaccharyltransferase complex subunit OSTC: 120655570, 120696878; transmembrane protein 258: 120666280, 120670763, 120703704; dolichyl-diphosphooligosaccharide--protein glycosyltransferase subunit KCP2: 120665120, 120698324.
- (GlcNAc)2 (Man)9 (Asn)1 => (GlcNAc)2 (Man)8 (Asn)1. H2O + G00011 <=> D-Mannose + G10694 (R06722, EC 3.2.1.209). Catalysed by endoplasmic reticulum Man9GlcNAc2 1,2-alpha-mannosidase: 120663968, 120697123.
- (GlcNAc)2 (Man)8 (Asn)1 => (GlcNAc)2 (Man)5 (Asn)1. G10694 + 3 H2O <=> G00012 + 3 D-Mannose (R12479, EC 3.2.1.113). Catalysed by mannosyl-oligosaccharide alpha-1,2-mannosidase: 120641694, 120681981.
- (GlcNAc)2 (Man)5 (Asn)1 => (GlcNAc)3 (Man)5 (Asn)1. UDP-N-acetyl-D-glucosamine + G00012 <=> UDP + G00013 (R05983, EC 2.4.1.101). Catalysed by alpha-1,3-mannosyl-glycoprotein beta-1,2-N-acetylglucosaminyltransferase: 120655772, 120702270.
- (GlcNAc)3 (Man)5 (Asn)1 => (GlcNAc)3 (Man)3 (Asn)1. G00013 + 2 H2O <=> G00014 + 2 alpha-D-Mannose (R05984, EC 3.2.1.114). Catalysed by alpha-mannosidase II: 120669859, 120703002.
- (GlcNAc)3 (Man)3 (Asn)1 => (GlcNAc)4 (Man)3 (Asn)1. UDP-N-acetyl-D-glucosamine + G00014 <=> UDP + G00015 (R05985, EC 2.4.1.143). Catalysed by alpha-1,6-mannosyl-glycoprotein beta-1,2-N-acetylglucosaminyltransferase: 120645127, 120657494.
- (GlcNAc)4 (Man)3 (Asn)1 => (GlcNAc)4 (Man)3 (Xyl)1 (Asn)1. UDP-D-xylose + G00015 <=> UDP + G00179 (R06016, EC 2.4.2.38). Catalysed by glycoprotein 2-beta-D-xylosyltransferase: 120678493, 120712775.
- (GlcNAc)4 (Man)3 (Xyl)1 (Asn)1 => (GlcNAc)4 (LFuc)1 (Man)3 (Xyl)1 (Asn)1. GDP-L-fucose + G00179 <=> GDP + G13056 (R09318, EC 2.4.1.214). Catalysed by glycoprotein 3-alpha-L-fucosyltransferase: 120678853, 120712625.
- (GlcNAc)3 (LFuc)1 (Man)3 (Asn)1 => (GlcNAc)3 (LFuc)2 (Man)3. GDP-L-fucose + G10770 <=> GDP + G05477 (R11318, EC 2.4.1.214). Catalysed by glycoprotein 3-alpha-L-fucosyltransferase: 120678853, 120712625.
- UDP-N-acetyl-D-glucosamine + N-Acetyl-D-glucosaminyldiphosphodolichol <=> UDP + N,N'-Chitobiosyldiphosphodolichol (R05970, EC 2.4.1.141). Catalysed by beta-1,4-N-acetylglucosaminyltransferase: 120640489, 120655695, 120682570, 120701245; beta-1,4-N-acetylglucosaminyltransferase: 120656326, 120656869, 120713334, 120713826.
- GDP-D-mannose + N,N'-Chitobiosyldiphosphodolichol <=> GDP + G00003 (R05972, EC 2.4.1.142). Catalysed by beta-1,4-mannosyltransferase: 120647110, 120689864.
- GDP-D-mannose + G00003 <=> GDP + G00004 (R05973, EC 2.4.1.132). Catalysed by alpha-1,3/alpha-1,6-mannosyltransferase: 120641602, 120682782, 120706159.
- G00005 + GDP-D-mannose <=> G10526 + GDP (R06127, EC 2.4.1.131). Catalysed by alpha-1,2-mannosyltransferase: 120666705, 120699929.
- G10526 + GDP-D-mannose <=> G00006 + GDP (R06128, EC 2.4.1.131). Catalysed by alpha-1,2-mannosyltransferase: 120666705, 120699929.
- GDP-D-mannose + G00004 <=> GDP + G00005 (R06238, EC 2.4.1.257). Catalysed by alpha-1,3/alpha-1,6-mannosyltransferase: 120641602, 120682782, 120706159.
- Dolichyl phosphate D-mannose + G00006 <=> Dolichyl phosphate + G10595 (R06258, EC 2.4.1.258). Catalysed by alpha-1,3-mannosyltransferase: 120672571, 120705850.
- Dolichyl phosphate D-mannose + G10596 <=> Dolichyl phosphate + G10597 (R06260, EC 2.4.1.260). Catalysed by alpha-1,6-mannosyltransferase: 120642645, 120682558.
- Dolichyl phosphate D-mannose + G10597 <=> Dolichyl phosphate + G00007 (R06261, EC 2.4.1.261). Catalysed by alpha-1,2-mannosyltransferase: 120673101, 120705630.

[Interactions and regulation (reference wiring, genes placed by orthology)]
- 120663968 [MAN1B]/120697123 [MAN1B] is linked to 120641694 [MAN1A_C]/120681981 [MAN1A_C] (relation type not given).
- 120641694 [MAN1A_C]/120681981 [MAN1A_C] is linked to 120655772 [MGAT1]/120702270 [MGAT1] (relation type not given).
- 120655772 [MGAT1]/120702270 [MGAT1] is linked to 120669859 [MAN2]/120703002 [MAN2] (relation type not given).
- 120669859 [MAN2]/120703002 [MAN2] is linked to 120645127 [MGAT2]/120657494 [MGAT2] (relation type not given).
- 120645127 [MGAT2]/120657494 [MGAT2] is linked to 120678493 [XYLT]/120712775 [XYLT] (relation type not given).
- 120678493 [XYLT]/120712775 [XYLT] is linked to 120678853 [glycoprotein 3-alpha-L-fucosyltransferase]/120712625 [glycoprotein 3-alpha-L-fucosyltransferase] (relation type not given).
- 120678853 [glycoprotein 3-alpha-L-fucosyltransferase]/120712625 [glycoprotein 3-alpha-L-fucosyltransferase] is linked to 120656190 [GALT1] group (120656190 [GALT1], 120669542 [GALT1], 120703076 [GALT1], 120706237 [GALT1]) and 120646833 [HEXA_B] group (120646833 [HEXA_B], 120658991 [HEXA_B], 120664048 [HEXA_B], 120665462 [HEXA_B], 120672734 [HEXA_B], 120691062 [HEXA_B], 120696206 [HEXA_B], 120697267 [HEXA_B], 120698677 [HEXA_B], 120708938 [HEXA_B]) (relation type not given).
- 120656190 [GALT1] group is linked to 120663707 [FUT13]/120696833 [FUT13] (relation type not given).
- 120663707 [FUT13]/120696833 [FUT13] is linked to 120646833 [HEXA_B] group (relation type not given).

[Other genes on the map]
- 120646833: beta-hexosaminidase 2-like [K12373; EC 3.2.1.52]
- 120656190: beta-1 [K14413; EC 2.4.1.-]
- 120658991: beta-hexosaminidase 2-like [K12373; EC 3.2.1.52]
- 120663707: alpha-(1 [K14412; EC 2.4.1.65]
- 120664048: beta-hexosaminidase 1-like [K12373; EC 3.2.1.52]
- 120665462: beta-hexosaminidase 3-like [K12373; EC 3.2.1.52]
- 120669542: beta-1 [K14413; EC 2.4.1.-]
- 120672734: beta-hexosaminidase 3-like [K12373; EC 3.2.1.52]
- 120691062: beta-hexosaminidase 2-like [K12373; EC 3.2.1.52]
- 120696206: beta-hexosaminidase 2-like [K12373; EC 3.2.1.52]
- 120696833: alpha-(1 [K14412; EC 2.4.1.65]
- 120697267: beta-hexosaminidase 1-like [K12373; EC 3.2.1.52]
- 120698677: beta-hexosaminidase 3-like [K12373; EC 3.2.1.52]
- 120703076: beta-1 [K14413; EC 2.4.1.-]
- 120706237: beta-1 [K14413; EC 2.4.1.-]
- 120708938: beta-hexosaminidase 3-like [K12373; EC 3.2.1.52]

[Compounds on the reference map, across all species]
(GlcNAc)2 (Man)9 (Asn)1; (GlcNAc)2 (Man)5 (Asn)1; (GlcNAc)3 (Man)5 (Asn)1; (GlcNAc)3 (Man)3 (Asn)1; (GlcNAc)4 (Man)3 (Asn)1; Core fucose; (Gal)2 (GlcNAc)4 (LFuc)1 (Man)3 (Asn)1; (GlcNAc)4 (Man)3 (Xyl)1 (Asn)1; (GlcNAc)2 (Man)9 (Asn)1; (GlcNAc)3 (LFuc)2 (Man)3; (GlcNAc)2 (LFuc)1 (Man)3 (Xyl)1 (Asn)1; (GlcNAc)2 (Man)8 (Asn)1; (Gal)2 (GlcNAc)4 (LFuc)1 (Man)3 (Neu5Ac)2 (Asn)1; (GlcNAc)3 (LFuc)1 (Man)3 (Asn)1; (GlcNAc)2 (Man)10 (Asn)1; (GlcNAc)2 (LFuc)2 (Man)3 (Asn)1; (GalNAc)2 (GlcNAc)4 (LFuc)1 (Man)3 (Asn)1; (GlcNAc)2 (Man)13 (Asn)1; (GalNAc)2 (GlcNAc)4 (LFuc)1 (Man)3 (S)2 (Asn)1; (Gal)2 (GlcNAc)4 (LFuc)3 (Man)3 (Xyl)1 (Asn)1; (GlcNAc)2 (Man)15 (Asn)1; (GlcNAc)2 (Man)15 (Asn)1; (GlcNAc)2 (Man)19 (Asn)1; (GlcNAc)2 (Man)23 (Asn)1; (GlcNAc)2 (Man)24 (P)1 (Asn)1; (GlcNAc)2 (Man)31 (P)1 (Asn)1; (Gal)2 (GlcNAc)4 (LFuc)1 (Man)3 (Xyl)1 (Asn)1; (GlcNAc)4 (LFuc)1 (Man)3 (Xyl)1 (Asn)1; (Gal)1 (GlcNAc)3 (LFuc)1 (Man)3 (Asn)1; (Gal)1 (GlcNAc)2 (LFuc)1 (Man)3 (Asn)1; (Gal)1 (GlcNAc)2 (LFuc)2 (Man)3 (Asn)1

[Modules complete in this genome]
- N-glycosylation by oligosaccharyltransferase (M00072)

[Related pathways]
- N-Glycan biosynthesis
